Protein homeostasis > proteolysis > cysteine-type peptidase activities > C50-class protease separase (AESP)
Sorghum bicolor, MapMan bin assignment (PLAZA 5.0)

Identifier: 19.4.1.6
Parent bin: Protein homeostasis > proteolysis > cysteine-type peptidase activities

Genes assigned to this bin (2):
- LOC8073776 (separase)
- LOC8075210 (separase)
